Organism: Cricetibacter osteomyelitidis. Proteins placed by automatic annotation (unreviewed entries).

Sub-pathway: CMP-3-deoxy-D-manno-octulosonate from 3-deoxy-D-manno-octulosonate and CTP
Step 1 of 1: 3-deoxy-manno-octulosonate cytidylyltransferase (EC 2.7.7.38). Genes: kdsB (EDC44_10120, A0A4R2T3U9)
  3-deoxy-alpha-D-manno-oct-2-ulosonate + CTP = CMP-3-deoxy-beta-D-manno-octulosonate + diphosphate [RHEA:23448]

Pathway: CMP-3-deoxy-D-manno-octulosonate biosynthesis (nucleotide-sugar biosynthesis) in Cricetibacter osteomyelitidis.
